Organism: Marchantia polymorpha
Source: MapMan bin assignment (MapMan store resource 538)

Genes assigned to this bin (1):
- mapoly0001s0346

MapMan bin: Protein homeostasis > proteolysis > metallopeptidase activities > aminopeptidase activities > M20-class IAA-amino acid hydrolase
Identifier: 19.4.5.6.3
Parent bin: Protein homeostasis > proteolysis > metallopeptidase activities > aminopeptidase activities
